L-arginine biosynthesis in Desulfurivibrio alkaliphilus AHT 2

Class: Amino-acid biosynthesis. Proteins placed by automatic annotation (unreviewed entries).

Sub-pathway: N(2)-acetyl-L-ornithine from L-glutamate
Step 1 of 4: amino-acid N-acetyltransferase (EC 2.3.1.1); glutamate N-acetyltransferase (EC 2.3.1.35). Genes: argJ (DaAHT2_1660, D6Z478)
  L-glutamate + acetyl-CoA = N-acetyl-L-glutamate + CoA + H(+) [RHEA:24292]
  N(2)-acetyl-L-ornithine + L-glutamate = N-acetyl-L-glutamate + L-ornithine [RHEA:15349]
Step 2 of 4: acetylglutamate kinase (EC 2.7.2.8). Genes: argB (DaAHT2_2209, D6Z6A9)
  N-acetyl-L-glutamate + ATP = N-acetyl-L-glutamyl 5-phosphate + ADP [RHEA:14629]
Step 3 of 4: N-acetyl-gamma-glutamyl-phosphate reductase (EC 1.2.1.38). Genes: argC (DaAHT2_0354, D6YZQ3)
  N-acetyl-L-glutamate 5-semialdehyde + phosphate + NADP(+) = N-acetyl-L-glutamyl 5-phosphate + NADPH + H(+) [RHEA:21588]
Step 4 of 4: acetylornithine transaminase (EC 2.6.1.11). Genes: argD (DaAHT2_2210, D6Z6B0)
  N(2)-acetyl-L-ornithine + 2-oxoglutarate = N-acetyl-L-glutamate 5-semialdehyde + L-glutamate [RHEA:18049]

Sub-pathway: carbamoyl phosphate from bicarbonate
Step 1 of 1: carbamoyl-phosphate synthase (glutamine-hydrolyzing) (EC 6.3.5.5). Genes: carA (DaAHT2_0900, D6Z229)
  hydrogencarbonate + L-glutamine + 2 ATP + H2O = carbamoyl phosphate + L-glutamate + 2 ADP + phosphate + 2 H(+) [RHEA:18633]
  L-glutamine + H2O = L-glutamate + NH4(+) [RHEA:15889]
Step 1 of 1: carbamoyl-phosphate synthase (glutamine-hydrolyzing) (EC 6.3.5.5); carbamoyl-phosphate synthase (ammonia) (EC 6.3.4.16). Genes: carB (DaAHT2_0901, D6Z230)
  hydrogencarbonate + L-glutamine + 2 ATP + H2O = carbamoyl phosphate + L-glutamate + 2 ADP + phosphate + 2 H(+) [RHEA:18633]
  hydrogencarbonate + NH4(+) + 2 ATP = carbamoyl phosphate + 2 ADP + phosphate + 2 H(+) [RHEA:18029]

Sub-pathway: L-arginine from L-ornithine and carbamoyl phosphate
Step 2 of 3: argininosuccinate synthase (EC 6.3.4.5). Genes: argG (DaAHT2_2212, D6Z6B2)
  L-citrulline + L-aspartate + ATP = 2-(N(omega)-L-arginino)succinate + AMP + diphosphate + H(+) [RHEA:10932]
Step 3 of 3: argininosuccinate lyase (EC 4.3.2.1). Genes: argH (DaAHT2_2213, D6Z6B3)
  2-(N(omega)-L-arginino)succinate = fumarate + L-arginine [RHEA:24020]
